Pathway: Lipoic acid metabolism - Rhizobium jaguaris
KEGG pathway rjg00785
Organism: Rhizobium jaguaris (Prokaryotes > Bacteria > Alphaproteobacteria > Rhizobium)
Projected from a reference pathway through KEGG orthologs, so not all of it need apply to this organism.
Class: Metabolism > Metabolism of cofactors and vitamins

Pyruvate oxidation, pyruvate => acetyl-CoA (module M00307, complete in this genome)
1) Pyruvate + Thiamin diphosphate => 2-(alpha-Hydroxyethyl)thiamine diphosphate. Pyruvate + Thiamin diphosphate <=> 2-(alpha-Hydroxyethyl)thiamine diphosphate + CO2 (R00014, EC 1.2.4.1). Catalysed by pyruvate dehydrogenase E1 component subunit alpha: pdhA (CCGE525_09875); pyruvate dehydrogenase E1 component subunit beta: CCGE525_09880.
2) 2-(alpha-Hydroxyethyl)thiamine diphosphate + Enzyme N6-(lipoyl)lysine <=> [Dihydrolipoyllysine-residue acetyltransferase] S-acetyldihydrolipoyllysine + Thiamin diphosphate (R03270, EC 1.2.4.1). Catalysed by pyruvate dehydrogenase E1 component subunit alpha: pdhA; pyruvate dehydrogenase E1 component subunit beta: CCGE525_09880.
3) [Dihydrolipoyllysine-residue acetyltransferase] S-acetyldihydrolipoyllysine => Acetyl-CoA + Enzyme N6-(dihydrolipoyl)lysine. Acetyl-CoA + Enzyme N6-(dihydrolipoyl)lysine <=> CoA + [Dihydrolipoyllysine-residue acetyltransferase] S-acetyldihydrolipoyllysine (R02569, EC 2.3.1.12). Catalysed by pyruvate dehydrogenase E2 component (dihydrolipoyllysine-residue acetyltransferase): CCGE525_09885.
- Alternative to steps 1-3: Pyruvate => Acetyl-CoA. Pyruvate + CoA + NAD+ <=> Acetyl-CoA + CO2 + NADH + H+ (R00209, EC 1.2.1.104). Catalysed by pyruvate dehydrogenase E1 component subunit alpha: pdhA; pyruvate dehydrogenase E1 component subunit beta: CCGE525_09880; dihydrolipoyl dehydrogenase: lpdA (CCGE525_09895), CCGE525_19785; pyruvate dehydrogenase E2 component (dihydrolipoyllysine-residue acetyltransferase): CCGE525_09885.
4) Enzyme N6-(dihydrolipoyl)lysine <=> Enzyme N6-(lipoyl)lysine. Enzyme N6-(dihydrolipoyl)lysine + NAD+ <=> Enzyme N6-(lipoyl)lysine + NADH + H+ (R07618, EC 1.8.1.4). Catalysed by dihydrolipoyl dehydrogenase: lpdA, CCGE525_19785.

Lipoic acid biosynthesis, plants and bacteria, octanoyl-ACP => dihydrolipoyl-E2/H (module M00881, complete in this genome)
1) Octanoyl-[acp] => [Lipoyl-carrier protein E2]-N6-octanoyl-L-lysine. Octanoyl-[acp] + Lipoyl-carrier protein E2 <=> [Lipoyl-carrier protein E2]-N6-octanoyl-L-lysine + Acyl-carrier protein (R12427, EC 2.3.1.181). Catalysed by lipoyl(octanoyl) transferase: lipB (CCGE525_10860).
2) [Lipoyl-carrier protein E2]-N6-octanoyl-L-lysine => Enzyme N6-(dihydrolipoyl)lysine. [Lipoyl-carrier protein E2]-N6-octanoyl-L-lysine + [Fe-S] cluster scaffold protein carrying a [4Fe-4S]2+ cluster + 2 S-Adenosyl-L-methionine + 2 Reduced [2Fe-2S] ferredoxin + 8 H+ <=> Enzyme N6-(dihydrolipoyl)lysine + [Fe-S] cluster scaffold protein + 2 Hydrogen sulfide + 4 Fe2+ + 2 L-Methionine + 2 5'-Deoxyadenosine + 2 Oxidized [2Fe-2S] ferredoxin (R12423, EC 2.8.1.8). Catalysed by lipoyl synthase: lipA (CCGE525_09910).
3) From the substrate of step 1: Octanoyl-[acp] => [Glycine cleavage system H]-N6-octanoyl-L-lysine. Octanoyl-[acp] + Glycine cleavage system H <=> [Glycine cleavage system H]-N6-octanoyl-L-lysine + Acyl-carrier protein (R12428, EC 2.3.1.181). Catalysed by lipoyl(octanoyl) transferase: lipB.
4) [Glycine cleavage system H]-N6-octanoyl-L-lysine => Dihydrolipoylprotein. [Glycine cleavage system H]-N6-octanoyl-L-lysine + [Fe-S] cluster scaffold protein carrying a [4Fe-4S]2+ cluster + 2 S-Adenosyl-L-methionine + 2 Reduced [2Fe-2S] ferredoxin + 8 H+ <=> Dihydrolipoylprotein + [Fe-S] cluster scaffold protein + 2 Hydrogen sulfide + 4 Fe2+ + 2 L-Methionine + 2 5'-Deoxyadenosine + 2 Oxidized [2Fe-2S] ferredoxin (R12424, EC 2.8.1.8). Catalysed by lipoyl synthase: lipA.

Glycine cleavage system (module M00621, complete in this genome)
1) Glycine + Lipoylprotein <=> [Protein]-S8-aminomethyldihydrolipoyllysine + CO2 (R03425, EC 1.4.4.2). Catalysed by glycine cleavage system P protein (glycine dehydrogenase): gcvP (CCGE525_10955).
2) [Protein]-S8-aminomethyldihydrolipoyllysine + Tetrahydrofolate <=> Dihydrolipoylprotein + 5,10-Methylenetetrahydrofolate + Ammonia (R04125, EC 2.1.2.10). Catalysed by glycine cleavage system T protein (aminomethyltransferase): gcvT (CCGE525_10945).
3) Dihydrolipoylprotein <=> Lipoylprotein. Dihydrolipoylprotein + NAD+ <=> Lipoylprotein + NADH + H+ (R03815, EC 1.8.1.4). Catalysed by dihydrolipoyl dehydrogenase: lpdA, CCGE525_19785.
4) From the substrate of step 2: Glycine + Tetrahydrofolate => Ammonia + 5,10-Methylenetetrahydrofolate. Glycine + Tetrahydrofolate + NAD+ <=> 5,10-Methylenetetrahydrofolate + Ammonia + CO2 + NADH + H+ (R01221, EC 1.4.1.27). Catalysed by glycine cleavage system P protein (glycine dehydrogenase): gcvP; dihydrolipoyl dehydrogenase: lpdA, CCGE525_19785; glycine cleavage system T protein (aminomethyltransferase): gcvT; glycine cleavage system H protein: gcvH (CCGE525_10950).

Further reactions
- Links Enzyme N6-(dihydrolipoyl)lysine + 2-Methylpropanoyl-CoA and [Dihydrolipoyllysine-residue (2-methylpropanoyl)transferase] S-(2-methylpropanoyl)dihydrolipoyllysine. 2-Methylpropanoyl-CoA + Enzyme N6-(dihydrolipoyl)lysine <=> CoA + [Dihydrolipoyllysine-residue (2-methylpropanoyl)transferase] S-(2-methylpropanoyl)dihydrolipoyllysine (R02662, EC 2.3.1.168). Catalysed by 2-oxoisovalerate dehydrogenase E2 component (dihydrolipoyl transacylase): CCGE525_26190.
- Links Enzyme N6-(dihydrolipoyl)lysine + (S)-2-Methylbutanoyl-CoA and [Dihydrolipoyllysine-residue (2-methylpropanoyl)transferase] S-(2-methylbutanoyl)dihydrolipoyllysine. (S)-2-Methylbutanoyl-CoA + Enzyme N6-(dihydrolipoyl)lysine <=> CoA + [Dihydrolipoyllysine-residue (2-methylpropanoyl)transferase] S-(2-methylbutanoyl)dihydrolipoyllysine (R03174, EC 2.3.1.168). Catalysed by 2-oxoisovalerate dehydrogenase E2 component (dihydrolipoyl transacylase): CCGE525_26190.
- Links Enzyme N6-(dihydrolipoyl)lysine + 3-Methylbutanoyl-CoA and [Dihydrolipoyllysine-residue (2-methylpropanoyl)transferase] S-(3-methylbutanoyl)dihydrolipoyllysine. 3-Methylbutanoyl-CoA + Enzyme N6-(dihydrolipoyl)lysine <=> CoA + [Dihydrolipoyllysine-residue (2-methylpropanoyl)transferase] S-(3-methylbutanoyl)dihydrolipoyllysine (R04097, EC 2.3.1.168). Catalysed by 2-oxoisovalerate dehydrogenase E2 component (dihydrolipoyl transacylase): CCGE525_26190.
- 2-Oxoglutarate + Thiamin diphosphate => 3-Carboxy-1-hydroxypropyl-ThPP. 2-Oxoglutarate + Thiamin diphosphate <=> 3-Carboxy-1-hydroxypropyl-ThPP + CO2 (R00621, EC 1.2.4.2). Catalysed by 2-oxoglutarate dehydrogenase E1 component: CCGE525_19820.
- 3-Carboxy-1-hydroxypropyl-ThPP + Enzyme N6-(lipoyl)lysine <=> [Dihydrolipoyllysine-residue succinyltransferase] S-succinyldihydrolipoyllysine + Thiamin diphosphate (R03316, EC 1.2.4.2). Catalysed by 2-oxoglutarate dehydrogenase E1 component: CCGE525_19820.
- Links Thiamin diphosphate + 3-Methyl-2-oxobutanoic acid and 2-Methyl-1-hydroxypropyl-ThPP. 3-Methyl-2-oxobutanoic acid + Thiamin diphosphate <=> 2-Methyl-1-hydroxypropyl-ThPP + CO2 (R07599, EC 1.2.4.4). Catalysed by 2-oxoisovalerate dehydrogenase E1 component subunit alpha: CCGE525_26180; 2-oxoisovalerate dehydrogenase E1 component subunit beta: CCGE525_26185; 2-oxoisovalerate dehydrogenase E1 component: CCGE525_15585.
- Links 2-Methyl-1-hydroxypropyl-ThPP + Enzyme N6-(lipoyl)lysine and Thiamin diphosphate + [Dihydrolipoyllysine-residue (2-methylpropanoyl)transferase] S-(2-methylpropanoyl)dihydrolipoyllysine. 2-Methyl-1-hydroxypropyl-ThPP + Enzyme N6-(lipoyl)lysine <=> [Dihydrolipoyllysine-residue (2-methylpropanoyl)transferase] S-(2-methylpropanoyl)dihydrolipoyllysine + Thiamin diphosphate (R07600, EC 1.2.4.4). Catalysed by 2-oxoisovalerate dehydrogenase E1 component subunit alpha: CCGE525_26180; 2-oxoisovalerate dehydrogenase E1 component subunit beta: CCGE525_26185; 2-oxoisovalerate dehydrogenase E1 component: CCGE525_15585.
- Links Thiamin diphosphate + 4-Methyl-2-oxopentanoate and 3-Methyl-1-hydroxybutyl-ThPP. 4-Methyl-2-oxopentanoate + Thiamin diphosphate <=> 3-Methyl-1-hydroxybutyl-ThPP + CO2 (R07601, EC 1.2.4.4). Catalysed by 2-oxoisovalerate dehydrogenase E1 component subunit alpha: CCGE525_26180; 2-oxoisovalerate dehydrogenase E1 component subunit beta: CCGE525_26185; 2-oxoisovalerate dehydrogenase E1 component: CCGE525_15585.
- Links 3-Methyl-1-hydroxybutyl-ThPP + Enzyme N6-(lipoyl)lysine and Thiamin diphosphate + [Dihydrolipoyllysine-residue (2-methylpropanoyl)transferase] S-(3-methylbutanoyl)dihydrolipoyllysine. 3-Methyl-1-hydroxybutyl-ThPP + Enzyme N6-(lipoyl)lysine <=> [Dihydrolipoyllysine-residue (2-methylpropanoyl)transferase] S-(3-methylbutanoyl)dihydrolipoyllysine + Thiamin diphosphate (R07602, EC 1.2.4.4). Catalysed by 2-oxoisovalerate dehydrogenase E1 component subunit alpha: CCGE525_26180; 2-oxoisovalerate dehydrogenase E1 component subunit beta: CCGE525_26185; 2-oxoisovalerate dehydrogenase E1 component: CCGE525_15585.
- Links Thiamin diphosphate + (S)-3-Methyl-2-oxopentanoic acid and 2-Methyl-1-hydroxybutyl-ThPP. (S)-3-Methyl-2-oxopentanoic acid + Thiamin diphosphate <=> 2-Methyl-1-hydroxybutyl-ThPP + CO2 (R07603, EC 1.2.4.4). Catalysed by 2-oxoisovalerate dehydrogenase E1 component subunit alpha: CCGE525_26180; 2-oxoisovalerate dehydrogenase E1 component subunit beta: CCGE525_26185; 2-oxoisovalerate dehydrogenase E1 component: CCGE525_15585.
- Links 2-Methyl-1-hydroxybutyl-ThPP + Enzyme N6-(lipoyl)lysine and Thiamin diphosphate + [Dihydrolipoyllysine-residue (2-methylpropanoyl)transferase] S-(2-methylbutanoyl)dihydrolipoyllysine. 2-Methyl-1-hydroxybutyl-ThPP + Enzyme N6-(lipoyl)lysine <=> [Dihydrolipoyllysine-residue (2-methylpropanoyl)transferase] S-(2-methylbutanoyl)dihydrolipoyllysine + Thiamin diphosphate (R07604, EC 1.2.4.4). Catalysed by 2-oxoisovalerate dehydrogenase E1 component subunit alpha: CCGE525_26180; 2-oxoisovalerate dehydrogenase E1 component subunit beta: CCGE525_26185; 2-oxoisovalerate dehydrogenase E1 component: CCGE525_15585.
- [Dihydrolipoyllysine-residue succinyltransferase] S-glutaryldihydrolipoyllysine => Enzyme N6-(dihydrolipoyl)lysine + Glutaryl-CoA. Glutaryl-CoA + Enzyme N6-(dihydrolipoyl)lysine <=> CoA + [Dihydrolipoyllysine-residue succinyltransferase] S-glutaryldihydrolipoyllysine (R02571, EC 2.3.1.61). Catalysed by 2-oxoglutarate dehydrogenase E2 component (dihydrolipoamide succinyltransferase): odhB (CCGE525_19810).
- [Dihydrolipoyllysine-residue succinyltransferase] S-succinyldihydrolipoyllysine => Succinyl-CoA + Enzyme N6-(dihydrolipoyl)lysine. Succinyl-CoA + Enzyme N6-(dihydrolipoyl)lysine <=> CoA + [Dihydrolipoyllysine-residue succinyltransferase] S-succinyldihydrolipoyllysine (R02570, EC 2.3.1.61). Catalysed by 2-oxoglutarate dehydrogenase E2 component (dihydrolipoamide succinyltransferase): odhB.

Modules complete in this genome
- Glycine cleavage system (M00621)
- Pyruvate oxidation, pyruvate => acetyl-CoA (M00307)
- Lipoic acid biosynthesis, plants and bacteria, octanoyl-ACP => dihydrolipoyl-E2/H (M00881)
